Organism: Paraburkholderia silviterrae. Proteins placed by automatic annotation (unreviewed entries).

Sub-pathway: pyridoxine 5'-phosphate from D-erythrose 4-phosphate
Step 3 of 5: phosphoserine transaminase (EC 2.6.1.52). Genes: serC (EYW47_09610, A0A4R5MDG3)
  4-(phosphooxy)-L-threonine + 2-oxoglutarate = (R)-3-hydroxy-2-oxo-4-phosphooxybutanoate + L-glutamate [RHEA:16573]
  O-phospho-L-serine + 2-oxoglutarate = 3-phosphooxypyruvate + L-glutamate [RHEA:14329]
Step 4 of 5: 4-hydroxythreonine-4-phosphate dehydrogenase (EC 1.1.1.262). Genes: pdxA (EYW47_07590, A0A4R5MBX1)
  4-(phosphooxy)-L-threonine + NAD(+) = 3-amino-2-oxopropyl phosphate + CO2 + NADH [RHEA:32275]
Step 5 of 5: pyridoxine 5'-phosphate synthase (EC 2.6.99.2). Genes: pdxJ (EYW47_10185, A0A4R5MD21)
  3-amino-2-oxopropyl phosphate + 1-deoxy-D-xylulose 5-phosphate = pyridoxine 5'-phosphate + phosphate + 2 H2O + H(+) [RHEA:15265]

Pathway: pyridoxine 5'-phosphate biosynthesis (cofactor biosynthesis) in Paraburkholderia silviterrae.
